Drug metabolism - cytochrome P450 - Microplitis demolitor
KEGG pathway mdl00982
Organism: Microplitis demolitor (Eukaryotes > Animals > Insects > Hymenoptera)
Projected from a reference pathway through KEGG orthologs, so not all of it need apply to this organism.
Class: Metabolism > Xenobiotics biodegradation and metabolism

## Reactions
* Morphine (BAN) => Morphine-3-glucuronide. Morphine + UDP-glucuronate <=> Morphine-3-glucuronide + UDP (R08262, EC 2.4.1.17). Catalysed by glucuronosyltransferase: 103569853, 103570435, 103572035, 103574187, 103575605, 103579667.
* Morphine (BAN) => Morphine-6-glucuronide. Morphine + UDP-glucuronate <=> Morphine-6-glucuronide + UDP (R08263, EC 2.4.1.17). Catalysed by glucuronosyltransferase: 103569853, 103570435, 103572035, 103574187, 103575605, 103579667.
* Codeine (USP) => Codeine-6-glucuronide. UDP-glucuronate + Codeine <=> UDP + Codeine-6-glucuronide (R08261, EC 2.4.1.17). Catalysed by glucuronosyltransferase: 103569853, 103570435, 103572035, 103574187, 103575605, 103579667.
* Aldophosphamide => 4-Glutathionyl cyclophosphamide. Aldophosphamide + Glutathione <=> 4-Glutathionyl cyclophosphamide + H2O (R08280, EC 2.5.1.18). Catalysed by glutathione S-transferase: 103569504, 103569505, 103571296, gfzf (103571561), 103576126, 103576127, 103576130, Mgstl (103576235), 103577336, 106693370; prostaglandin-H2 D-isomerase / glutathione transferase: GstS4 (103572445), 103573129, 103573157, 103573316, 106694009.
* Aldophosphamide => Alcophosphamide. Aldophosphamide + NADH + H+ <=> Alcophosphamide + NAD+ (R08281, EC 1.1.1.1). Catalysed by S-(hydroxymethyl)glutathione dehydrogenase / alcohol dehydrogenase: Fdh (103576013).
* Aldophosphamide => Carboxyphosphamide. Aldophosphamide + NAD+ + H2O <=> Carboxyphosphamide + NADH + H+ (R08282, EC 1.2.1.5). Catalysed by aldehyde dehydrogenase (NAD(P)+): Aldh-III (103569646).
* Aldophosphamide => Carboxyphosphamide. Aldophosphamide + NADP+ + H2O <=> Carboxyphosphamide + NADPH + H+ (R08283, EC 1.2.1.5). Catalysed by aldehyde dehydrogenase (NAD(P)+): Aldh-III.
* 2-Phenyl-1,3-propanediol monocarbamate => 3-Carbamoyl-2-phenylpropionaldehyde. 2-Phenyl-1,3-propanediol monocarbamate + NAD+ <=> 3-Carbamoyl-2-phenylpropionaldehyde + NADH + H+ (R08306, EC 1.1.1.1). Catalysed by S-(hydroxymethyl)glutathione dehydrogenase / alcohol dehydrogenase: Fdh.
* 3-Carbamoyl-2-phenylpropionaldehyde => 3-Carbamoyl-2-phenylpropionic acid. 3-Carbamoyl-2-phenylpropionaldehyde + NAD+ + H2O <=> 3-Carbamoyl-2-phenylpropionic acid + NADH + H+ (R08307, EC 1.2.1.5). Catalysed by aldehyde dehydrogenase (NAD(P)+): Aldh-III.
* 4-Hydroxy-5-phenyltetrahydro-1,3-oxazin-2-one => 5-Phenyl-1,3-oxazinane-2,4-dione. 4-Hydroxy-5-phenyltetrahydro-1,3-oxazin-2-one + NAD+ <=> 5-Phenyl-1,3-oxazinane-2,4-dione + NADH + H+ (R08310, EC 1.1.1.1). Catalysed by S-(hydroxymethyl)glutathione dehydrogenase / alcohol dehydrogenase: Fdh.
* Didemethylcitalopram => Citalopram aldehyde. Didemethylcitalopram + H2O + Oxygen <=> Citalopram aldehyde + Ammonia + Hydrogen peroxide (R08348, EC 1.4.3.4). Catalysed by monoamine oxidase: 103577639.
* Demethylcitalopram => Citalopram aldehyde. Demethylcitalopram + Oxygen + H2O <=> Citalopram aldehyde + Methylamine + Hydrogen peroxide (R08347, EC 1.4.3.4). Catalysed by monoamine oxidase: 103577639.
* Citalopram (USP/INN) => Citalopram aldehyde. Citalopram + Oxygen + H2O <=> Citalopram aldehyde + Dimethylamine + Hydrogen peroxide (R08346, EC 1.4.3.4). Catalysed by monoamine oxidase: 103577639.
